One subsystem of EMBL GEMs Catelliglobosispora koreensis DSM 44566, a genome-scale metabolic model of Catelliglobosispora koreensis DSM 44566: 3 reactions and 1 gene.
The model file names no subsystems; reactions are grouped by the subsystem or pathway that their identifiers have in BiGG, VMH, KEGG or MetaCyc, so a group may be only a fragment of its pathway.

1. Mannase
   H2O + Mannotetraose => D-Mannose + Mannotriose (beta-1,4)  (cytosol)
   Genes: WP_020522220.1

2. Mannase
   H2O + Mannotriose (beta-1,4) => D-Mannose + Mannobiose (beta-1,4)  (cytosol)
   Genes: WP_020522220.1

3. Mannase
   H2O + Mannobiose (beta-1,4) => 2 D-Mannose  (cytosol)
   Genes: WP_020522220.1

Subsystem: Mannan Metabolism